KN539732.1_FG002 targets
Oryza longistaminata, PlantRegMap

Method: promoter scan with the factor's binding motif, no further support

Genes with the motif in their promoter (223):
AMDW01021875.1_FG001, AMDW01022710.1_FG001, AMDW01035865.1_FG001, AMDW01036155.1_FG001, AMDW01038513.1_FG001, AMDW01039327.1_FG001, AMDW01039532.1_FG001, AMDW01040363.1_FG001, AMDW01040733.1_FG001, AMDW01040940.1_FG001, AMDW01040940.1_FG002, AMDW01061346.1_FG001, AMDW01076784.1_FG001, KN538682.1_FG277, KN538683.1_FG044, KN538683.1_FG066, KN538685.1_FG040, KN538691.1_FG008, KN538694.1_FG067, KN538698.1_FG083, KN538699.1_FG014, KN538699.1_FG051, KN538700.1_FG088, KN538706.1_FG002, KN538709.1_FG014,
KN538710.1_FG010, KN538712.1_FG012, KN538713.1_FG014, KN538717.1_FG006, KN538718.1_FG013, KN538719.1_FG018, KN538733.1_FG013, KN538743.1_FG044, KN538747.1_FG002, KN538767.1_FG002, KN538767.1_FG025, KN538768.1_FG048, KN538776.1_FG017, KN538777.1_FG012, KN538777.1_FG051, KN538783.1_FG046, KN538788.1_FG008, KN538788.1_FG027, KN538793.1_FG015, KN538795.1_FG043, KN538821.1_FG046, KN538831.1_FG060, KN538833.1_FG021, KN538836.1_FG028, KN538837.1_FG009,
KN538843.1_FG030, KN538857.1_FG023, KN538867.1_FG028, KN538869.1_FG031, KN538872.1_FG004, KN538875.1_FG007, KN538895.1_FG002, KN538896.1_FG018, KN538899.1_FG014, KN538901.1_FG015, KN538901.1_FG030, KN538903.1_FG013, KN538909.1_FG020, KN538915.1_FG023, KN538922.1_FG015, KN538924.1_FG002, KN538924.1_FG003, KN538927.1_FG011, KN538949.1_FG013, KN538962.1_FG003, KN538963.1_FG017, KN538967.1_FG019, KN538968.1_FG007, KN538974.1_FG023, KN539000.1_FG004,
KN539002.1_FG001, KN539004.1_FG010, KN539008.1_FG006, KN539012.1_FG003, KN539016.1_FG005, KN539030.1_FG016, KN539032.1_FG003, KN539034.1_FG016, KN539054.1_FG003, KN539077.1_FG007, KN539083.1_FG003, KN539086.1_FG001, KN539086.1_FG017, KN539094.1_FG014, KN539109.1_FG011, KN539109.1_FG015, KN539119.1_FG019, KN539122.1_FG013, KN539124.1_FG006, KN539138.1_FG005, KN539139.1_FG006, KN539164.1_FG001, KN539183.1_FG004, KN539186.1_FG006, KN539192.1_FG011,
KN539196.1_FG007, KN539200.1_FG002, KN539228.1_FG008, KN539242.1_FG003, KN539253.1_FG008, KN539283.1_FG001, KN539298.1_FG008, KN539302.1_FG005, KN539302.1_FG015, KN539311.1_FG006, KN539326.1_FG003, KN539355.1_FG010, KN539359.1_FG015, KN539361.1_FG002, KN539362.1_FG007, KN539362.1_FG011, KN539378.1_FG005, KN539388.1_FG005, KN539400.1_FG010, KN539400.1_FG015, KN539425.1_FG004, KN539435.1_FG005, KN539435.1_FG009, KN539437.1_FG009, KN539455.1_FG007,
KN539477.1_FG002, KN539477.1_FG017, KN539478.1_FG011, KN539491.1_FG005, KN539496.1_FG010, KN539510.1_FG006, KN539521.1_FG008, KN539526.1_FG005, KN539542.1_FG002, KN539551.1_FG001, KN539572.1_FG005, KN539586.1_FG010, KN539587.1_FG003, KN539667.1_FG009, KN539706.1_FG013, KN539707.1_FG003, KN539714.1_FG005, KN539733.1_FG004, KN539829.1_FG001, KN539851.1_FG001, KN539871.1_FG001, KN539874.1_FG004, KN539895.1_FG008, KN539912.1_FG004, KN539913.1_FG005,
KN539928.1_FG011, KN539928.1_FG012, KN539930.1_FG002, KN539931.1_FG003, KN539931.1_FG006, KN539986.1_FG005, KN539988.1_FG008, KN540015.1_FG003, KN540051.1_FG002, KN540107.1_FG003, KN540124.1_FG006, KN540138.1_FG001, KN540166.1_FG001, KN540177.1_FG002, KN540179.1_FG004, KN540220.1_FG003, KN540226.1_FG001, KN540242.1_FG005, KN540279.1_FG002, KN540283.1_FG007, KN540368.1_FG003, KN540370.1_FG003, KN540435.1_FG003, KN540450.1_FG004, KN540466.1_FG007,
KN540488.1_FG002, KN540520.1_FG005, KN540555.1_FG001, KN540720.1_FG003, KN540820.1_FG001, KN540825.1_FG004, KN540862.1_FG001, KN540906.1_FG003, KN540920.1_FG003, KN540980.1_FG005, KN541002.1_FG001, KN541034.1_FG003, KN541105.1_FG001, KN541124.1_FG001, KN541183.1_FG001, KN541282.1_FG003, KN541313.1_FG002, KN541375.1_FG005, KN541457.1_FG001, KN541604.1_FG002, KN541680.1_FG001, KN541711.1_FG006, KN541731.1_FG003, KN541761.1_FG001, KN541834.1_FG002,
KN542063.1_FG001, KN542090.1_FG001, KN542170.1_FG003, KN542200.1_FG004, KN542272.1_FG002, KN542290.1_FG002, KN542295.1_FG001, KN542511.1_FG001, KN542820.1_FG002, KN542827.1_FG002, KN542894.1_FG002, KN543005.1_FG001, KN543026.1_FG001, KN543039.1_FG001, KN543062.1_FG001, KN543167.1_FG001, KN543463.1_FG001, KN543588.1_FG001, KN543736.1_FG001, KN543874.1_FG001, KN544202.1_FG001, KN544429.1_FG001, KN544717.1_FG001
